Organism: Punica granatum
Source: MapMan bin assignment (PLAZA 5.0)

Genes assigned to this bin (2):
- PGR031G2245
- PGR044G1574

MapMan bin: Solute transport > carrier-mediated transport > DMT superfamily > NST-TPT group > nucleotide sugar transporter (UTR7)
Identifier: 24.2.1.1.8
Parent bin: Solute transport > carrier-mediated transport > DMT superfamily > NST-TPT group
